Oxidative phosphorylation - Anaerotignum propionicum
KEGG pathway cpro00190
Organism: Anaerotignum propionicum (Prokaryotes > Bacteria > Clostridia > Anaerotignum)
Projected from a reference pathway through KEGG orthologs, so not all of it need apply to this organism.
Class: Metabolism > Energy metabolism

Genes:
- ntpA (CPRO_07250): V-type sodium ATPase catalytic subunit A [K02117; EC 7.1.2.2, 7.2.2.1]
- ntpB (CPRO_07260): V-type sodium ATPase subunit B [K02118]
- ntpC (CPRO_07230): V-type sodium ATPase subunit C [K02119]
- ntpD (CPRO_07270): V-type sodium ATPase subunit D [K02120]
- atpE (CPRO_07220): V-type proton ATPase subunit E [K02121]
- ntpG (CPRO_07240): V-type sodium ATPase subunit G [K02122]
- CPRO_07190: hypothetical protein [K02107]
- CPRO_07200: V-type ATP synthase subunit I [K02123]
- ntpK (CPRO_07210): V-type sodium ATPase subunit K [K02124]
- CPRO_03660: cobalt-dependent inorganic pyrophosphatase [K15986; EC 3.6.1.1]

Modules complete in this genome:
- V/A-type ATPase, prokaryotes (M00159)
